Pathway: ABC transporters - Phycobium rhodophyticola
KEGG pathway prhd02010
Organism: Phycobium rhodophyticola (Prokaryotes > Bacteria > Alphaproteobacteria > Phycobium)
Derived from the reference map by orthology, which does not show that the pathway is active here.
Only part of this genome's gene assignments is listed here.
Class: Environmental Information Processing > Membrane transport

Interactions and regulation (reference wiring, genes placed by orthology):
Key: -> activation, -| inhibition, => induced expression, =| repressed expression, --- binding, -+- dissociation, ..> indirect effect, -/- lost interaction, ... state change.
Orthophosphoric monoester is linked to phnC (relation type not given)
Lipopolysaccharide is linked to lptB (relation type not given)
Urea is linked to the complex of urtE + urtD + urtC + urtA (relation type not given)

Genes:
phnC (N4R57_01530): phosphonate transport system ATP-binding protein [K02041; EC 7.3.2.2]
lptB (N4R57_21140): lipopolysaccharide export system ATP-binding protein [K06861; EC 7.5.2.5]
urtA (N4R57_16555): urea transport system substrate-binding protein [K11959]
urtC (N4R57_16565): urea transport system permease protein [K11961]
urtD (N4R57_16570): urea transport system ATP-binding protein [K11962]
urtE (N4R57_16575): urea transport system ATP-binding protein [K11963]
